L-methionine biosynthesis via de novo pathway in Dictyocaulus viviparus

Class: Amino-acid biosynthesis. Proteins placed by automatic annotation (unreviewed entries).

Sub-pathway: L-methionine from L-homocysteine (MetH route)
Step 1 of 1: methionine synthase (EC 2.1.1.13). Genes: DICVIV_03201 (A0A0D8Y7Y5)
  (6S)-5-methyl-5,6,7,8-tetrahydrofolate + L-homocysteine = (6S)-5,6,7,8-tetrahydrofolate + L-methionine [RHEA:11172]
